One subsystem of iNP636_Coleaginosus_ATCC20509_mod_names_V2 (Waschina/cobrar), a genome-scale metabolic model of Cutaneotrichosporon curvatum: 3 reactions and 1 gene.
The model file names no subsystems; reactions are grouped by the subsystem or pathway that their identifiers have in BiGG, VMH, KEGG or MetaCyc, so a group may be only a fragment of its pathway.

1. palmitoyl-CoA desaturase (n-C16:0CoA -> n-C16:1CoA)
   oxygen + H+ + NADPH + palmitoyl-CoA → hexadec-2-enoyl-CoA + 2 H2O + NADP(+)  ([endoplasmic reticulum])
   Genes: g3345.t1

2. stearoyl-CoA desaturase (n-C18:0CoA -> n-C18:1CoA)
   oxygen + H+ + NADPH + stearoyl-CoA → oleoyl-CoA + 2 H2O + NADP(+)  ([endoplasmic reticulum])
   Genes: g3345.t1

3. Oleoyl-CoA desaturase (n-C18:1CoA -> n-C18:2CoA)
   oleoyl-CoA + oxygen + H+ + NADPH → octadec-9-ynoyl-CoA + 2 H2O + NADP(+)  ([endoplasmic reticulum])
   Genes: g3345.t1

Subsystem: Fatty acid desaturation in ER